Multi-process regulation > ppGpp (hyperphosphorylated guanylate) signalling > ppGpp hydrolase (RSH1)
Medicago truncatula, MapMan bin assignment (PLAZA 5.0)

Identifier: 27.13.3
Parent bin: Multi-process regulation > ppGpp (hyperphosphorylated guanylate) signalling

Genes assigned to this bin (1):
- Medtr7g108940
